RNA processing > RNA surveillance > mRNA deadenylation-dependent decay > mRNA deadenylation > CCR4-NOT complex > component NOT4
Triticum aestivum, MapMan bin assignment (PLAZA 5.0)

Identifier: 16.4.2.1.2.6
Parent bin: RNA processing > RNA surveillance > mRNA deadenylation-dependent decay > mRNA deadenylation > CCR4-NOT complex

Genes assigned to this bin (6):
- LOC123120563 (uncharacterized LOC123120563)
- LOC123060638 (serine-rich adhesin for platelets)
- LOC123111438 (uncharacterized LOC123111438)
- LOC123077763 (serine-rich adhesin for platelets)
- LOC123069240 (serine-rich adhesin for platelets)
- LOC123103249 (uncharacterized LOC123103249)
